Peptidoglycan biosynthesis in Albidovulum denitrificans

Class: Cell wall biogenesis. Proteins placed by automatic annotation (unreviewed entries).

Member: D-alanine--D-alanine ligase (EC 6.3.2.4). Genes: ddl (LX70_00932, A0A2S8SED4)
  2 D-alanine + ATP = D-alanyl-D-alanine + ADP + phosphate + H(+) [RHEA:11224]
Member: UDP-N-acetylmuramate dehydrogenase (EC 1.3.1.98). Genes: murB (LX70_00934, A0A2S8SE32)
  UDP-N-acetyl-alpha-D-muramate + NADP(+) = UDP-N-acetyl-3-O-(1-carboxyvinyl)-alpha-D-glucosamine + NADPH + H(+) [RHEA:12248]
Member: glutamate racemase (EC 5.1.1.3). Genes: murI (LX70_01497, A0A2S8SA27)
  L-glutamate = D-glutamate [RHEA:12813]
Member: UDP-N-acetylmuramoyl-L-alanine--D-glutamate ligase (EC 6.3.2.9). Genes: murD (LX70_00947, A0A2S8SE77)
  UDP-N-acetyl-alpha-D-muramoyl-L-alanine + D-glutamate + ATP = UDP-N-acetyl-alpha-D-muramoyl-L-alanyl-D-glutamate + ADP + phosphate + H(+) [RHEA:16429]
Member: UDP-N-acetylglucosamine 1-carboxyvinyltransferase (EC 2.5.1.7). Genes: murA (LX70_01126, A0A2S8SET0)
  phosphoenolpyruvate + UDP-N-acetyl-alpha-D-glucosamine = UDP-N-acetyl-3-O-(1-carboxyvinyl)-alpha-D-glucosamine + phosphate [RHEA:18681]
Member: UDP-N-acetylmuramate--L-alanine ligase (EC 6.3.2.8). Genes: murC (LX70_00939, A0A2S8SE85)
  UDP-N-acetyl-alpha-D-muramate + L-alanine + ATP = UDP-N-acetyl-alpha-D-muramoyl-L-alanine + ADP + phosphate + H(+) [RHEA:23372]
Member: UDP-N-acetylmuramoyl-L-alanyl-D-glutamate--2,6-diaminopimelate ligase (EC 6.3.2.13). Genes: murE (LX70_00953, A0A2S8SEB4)
  UDP-N-acetyl-alpha-D-muramoyl-L-alanyl-D-glutamate + meso-2,6-diaminopimelate + ATP = UDP-N-acetyl-alpha-D-muramoyl-L-alanyl-gamma-D-glutamyl-meso-2,6-diaminopimelate + ADP + phosphate + H(+) [RHEA:23676]
Member: peptidoglycan glycosyltransferase (EC 2.4.99.28). Genes: mrdB (LX70_03952, A0A2S8RYJ5), LX70_03269 (A0A2S8S4A2), LX70_03015 (A0A2S8S4J1), mtgA (LX70_02044, A0A2S8S8S3), LX70_01446 (A0A2S8SA21)
  [GlcNAc-(1->4)-Mur2Ac(oyl-L-Ala-gamma-D-Glu-L-Lys-D-Ala-D-Ala)](n)-di-trans,octa-cis-undecaprenyl diphosphate + beta-D-GlcNAc-(1->4)-Mur2Ac(oyl-L-Ala-gamma-D-Glu-L-Lys-D-Ala-D-Ala)-di-trans,octa-cis-undecaprenyl diphosphate = [GlcNAc-(1->4)-Mur2Ac(oyl-L-Ala-gamma-D-Glu-L-Lys-D-Ala-D-Ala)](n+1)-di-trans,octa-cis-undecaprenyl diphosphate + di-trans,octa-cis-undecaprenyl diphosphate + H(+) [RHEA:23708]
Member: UDP-N-acetylmuramoyl-tripeptide--D-alanyl-D-alanine ligase (EC 6.3.2.10). Genes: murF (LX70_00952, A0A2S8SEF5)
  D-alanyl-D-alanine + UDP-N-acetyl-alpha-D-muramoyl-L-alanyl-gamma-D-glutamyl-meso-2,6-diaminopimelate + ATP = UDP-N-acetyl-alpha-D-muramoyl-L-alanyl-gamma-D-glutamyl-meso-2,6-diaminopimeloyl-D-alanyl-D-alanine + ADP + phosphate + H(+) [RHEA:28374]
Member: phospho-N-acetylmuramoyl-pentapeptide-transferase (EC 2.7.8.13). Genes: mraY (LX70_00951, A0A2S8SEL6)
  UDP-N-acetyl-alpha-D-muramoyl-L-alanyl-gamma-D-glutamyl-meso-2,6-diaminopimeloyl-D-alanyl-D-alanine + di-trans,octa-cis-undecaprenyl phosphate = di-trans,octa-cis-undecaprenyl diphospho-N-acetyl-alpha-D-muramoyl-L-alanyl-D-glutamyl-meso-2,6-diaminopimeloyl-D-alanyl-D-alanine + UMP [RHEA:28386]
Member: undecaprenyldiphospho-muramoylpentapeptide beta-N-acetylglucosaminyltransferase (EC 2.4.1.227). Genes: murG (LX70_00940, A0A2S8SE36)
  di-trans,octa-cis-undecaprenyl diphospho-N-acetyl-alpha-D-muramoyl-L-alanyl-D-glutamyl-meso-2,6-diaminopimeloyl-D-alanyl-D-alanine + UDP-N-acetyl-alpha-D-glucosamine = di-trans,octa-cis-undecaprenyl diphospho-[N-acetyl-alpha-D-glucosaminyl-(1->4)]-N-acetyl-alpha-D-muramoyl-L-alanyl-D-glutamyl-meso-2,6-diaminopimeloyl-D-alanyl-D-alanine + UDP + H(+) [RHEA:31227]
Other members. Genes: LX70_03427 (A0A2S8S3V5), LX70_03449 (A0A2S8S3V6), LX70_03426 (A0A2S8S3W0), LX70_03129 (A0A2S8S4S8), LX70_02598 (A0A2S8S6B2), murJ (LX70_02351, A0A2S8S7H5), LX70_01884 (A0A2S8S875), LX70_01911 (A0A2S8S8D5), LX70_02010 (A0A2S8S8J4), LX70_02008 (A0A2S8S8R2), LX70_00574 (A0A2S8SD30)
